Protein translocation > nucleus > nucleocytoplasmic transport > nuclear pore complex (NPC) > nuclear basket > nucleoporin (NUA)
Micromonas commoda, MapMan bin assignment (PLAZA 5.0)

Identifier: 23.5.1.1.5.2
Parent bin: Protein translocation > nucleus > nucleocytoplasmic transport > nuclear pore complex (NPC) > nuclear basket

Genes assigned to this bin (1):
- MCO03G110
